Peptidoglycan biosynthesis in Burkholderia plantarii

Class: Cell wall biogenesis. Proteins placed by automatic annotation (unreviewed entries).

Member: D-alanine--D-alanine ligase (EC 6.3.2.4). Genes: ddlB (BGL_1c04510, A0A0B6RNP7)
  2 D-alanine + ATP = D-alanyl-D-alanine + ADP + phosphate + H(+) [RHEA:11224]
Member: UDP-N-acetylmuramate dehydrogenase (EC 1.3.1.98). Genes: murB (BGL_1c30610, A0A0B6RQC2)
  UDP-N-acetyl-alpha-D-muramate + NADP(+) = UDP-N-acetyl-3-O-(1-carboxyvinyl)-alpha-D-glucosamine + NADPH + H(+) [RHEA:12248]
Member: glutamate racemase (EC 5.1.1.3). Genes: murI (BGL_1c27170, A0A0B6S4N9)
  L-glutamate = D-glutamate [RHEA:12813]
Member: UDP-N-acetylmuramoyl-L-alanine--D-glutamate ligase (EC 6.3.2.9). Genes: murD (BGL_1c04470, A0A0B6RS33)
  UDP-N-acetyl-alpha-D-muramoyl-L-alanine + D-glutamate + ATP = UDP-N-acetyl-alpha-D-muramoyl-L-alanyl-D-glutamate + ADP + phosphate + H(+) [RHEA:16429]
Member: UDP-N-acetylglucosamine 1-carboxyvinyltransferase (EC 2.5.1.7). Genes: mura (BGL_1c03230, A0A0B6RY24)
  phosphoenolpyruvate + UDP-N-acetyl-alpha-D-glucosamine = UDP-N-acetyl-3-O-(1-carboxyvinyl)-alpha-D-glucosamine + phosphate [RHEA:18681]
Member: UDP-N-acetylmuramate--L-alanine ligase (EC 6.3.2.8). Genes: murC (BGL_1c04500, A0A0B6RI27)
  UDP-N-acetyl-alpha-D-muramate + L-alanine + ATP = UDP-N-acetyl-alpha-D-muramoyl-L-alanine + ADP + phosphate + H(+) [RHEA:23372]
Member: UDP-N-acetylmuramoyl-L-alanyl-D-glutamate--2,6-diaminopimelate ligase (EC 6.3.2.13). Genes: murE (BGL_1c04440, A0A0B6RYA5)
  UDP-N-acetyl-alpha-D-muramoyl-L-alanyl-D-glutamate + meso-2,6-diaminopimelate + ATP = UDP-N-acetyl-alpha-D-muramoyl-L-alanyl-gamma-D-glutamyl-meso-2,6-diaminopimelate + ADP + phosphate + H(+) [RHEA:23676]
Member: peptidoglycan glycosyltransferase (EC 2.4.99.28). Genes: mrcA (BGL_1c02920, A0A0B6RUX3), ftsW (BGL_1c04480, A0A0B6RV93), BGL_2c12930 (A0A0B6RVM2), mtgA (BGL_1c05000, A0A0B6RYF2), mrdB (BGL_1c35850, A0A0B6S0W5), BGL_1c23900 (A0A0B6S3V8), mrcA (BGL_2c08160, A0A0B6S6J9), BGL_2c29120 (A0A0B6SFG0)
  [GlcNAc-(1->4)-Mur2Ac(oyl-L-Ala-gamma-D-Glu-L-Lys-D-Ala-D-Ala)](n)-di-trans,octa-cis-undecaprenyl diphosphate + beta-D-GlcNAc-(1->4)-Mur2Ac(oyl-L-Ala-gamma-D-Glu-L-Lys-D-Ala-D-Ala)-di-trans,octa-cis-undecaprenyl diphosphate = [GlcNAc-(1->4)-Mur2Ac(oyl-L-Ala-gamma-D-Glu-L-Lys-D-Ala-D-Ala)](n+1)-di-trans,octa-cis-undecaprenyl diphosphate + di-trans,octa-cis-undecaprenyl diphosphate + H(+) [RHEA:23708]
Member: UDP-N-acetylmuramoyl-tripeptide--D-alanyl-D-alanine ligase (EC 6.3.2.10). Genes: murF (BGL_1c04450, A0A0B6RI23)
  D-alanyl-D-alanine + UDP-N-acetyl-alpha-D-muramoyl-L-alanyl-gamma-D-glutamyl-meso-2,6-diaminopimelate + ATP = UDP-N-acetyl-alpha-D-muramoyl-L-alanyl-gamma-D-glutamyl-meso-2,6-diaminopimeloyl-D-alanyl-D-alanine + ADP + phosphate + H(+) [RHEA:28374]
Member: phospho-N-acetylmuramoyl-pentapeptide-transferase (EC 2.7.8.13). Genes: mraY (BGL_1c04460, A0A0B6RNP2)
  UDP-N-acetyl-alpha-D-muramoyl-L-alanyl-gamma-D-glutamyl-meso-2,6-diaminopimeloyl-D-alanyl-D-alanine + di-trans,octa-cis-undecaprenyl phosphate = di-trans,octa-cis-undecaprenyl diphospho-N-acetyl-alpha-D-muramoyl-L-alanyl-D-glutamyl-meso-2,6-diaminopimeloyl-D-alanyl-D-alanine + UMP [RHEA:28386]
Member: undecaprenyldiphospho-muramoylpentapeptide beta-N-acetylglucosaminyltransferase (EC 2.4.1.227). Genes: murG (BGL_1c04490, A0A0B6RYA8)
  di-trans,octa-cis-undecaprenyl diphospho-N-acetyl-alpha-D-muramoyl-L-alanyl-D-glutamyl-meso-2,6-diaminopimeloyl-D-alanyl-D-alanine + UDP-N-acetyl-alpha-D-glucosamine = di-trans,octa-cis-undecaprenyl diphospho-[N-acetyl-alpha-D-glucosaminyl-(1->4)]-N-acetyl-alpha-D-muramoyl-L-alanyl-D-glutamyl-meso-2,6-diaminopimeloyl-D-alanyl-D-alanine + UDP + H(+) [RHEA:31227]
Other members. Genes: ftsI (BGL_1c04430, A0A0B6RV88), mviN (BGL_1c30570, A0A0B6RVV7), mrdA (BGL_1c35840, A0A0B6RXE3), dacC (BGL_1c33870, A0A0B6S6N3), ftsI (BGL_2c09380, A0A0B6S9T4)
